A KEGG organism pathway
Organism: Thermoleptolyngbya oregonensis (Prokaryotes > Bacteria > Cyanobacteriota > Thermoleptolyngbya)
The steps and any description are KEGG's general ones. This genome's genes are matched to them by orthology.

Reactions
1D-myo-Inositol 3-phosphate => myo-Inositol. 1D-myo-Inositol 3-phosphate + H2O <=> myo-Inositol + Orthophosphate (R01187, EC 3.1.3.25). Catalysed by myo-inositol-1(or 4)-monophosphatase: HNI00_06685, HNI00_19030.
Inositol 1-phosphate => myo-Inositol. Inositol 1-phosphate + H2O <=> myo-Inositol + Orthophosphate (R01185, EC 3.1.3.25). Catalysed by myo-inositol-1(or 4)-monophosphatase: HNI00_06685, HNI00_19030.
3-Oxopropanoate => Acetyl-CoA. 3-Oxopropanoate + CoA + NAD+ <=> Acetyl-CoA + CO2 + NADH + H+ (R00705, EC 1.2.1.18, 1.2.1.27). Catalysed by malonate-semialdehyde dehydrogenase (acetylating) / methylmalonate-semialdehyde dehydrogenase: HNI00_05340.
3-Oxopropanoate => Acetyl-CoA. 3-Oxopropanoate + CoA + NADP+ <=> Acetyl-CoA + CO2 + NADPH + H+ (R00706, EC 1.2.1.18). Catalysed by malonate-semialdehyde dehydrogenase (acetylating) / methylmalonate-semialdehyde dehydrogenase: HNI00_05340.
Glycerone phosphate => D-Glyceraldehyde 3-phosphate. D-Glyceraldehyde 3-phosphate <=> Glycerone phosphate (R01015, EC 5.3.1.1). Catalysed by triosephosphate isomerase (TIM): HNI00_10880.
myo-Inositol 4-phosphate => myo-Inositol. myo-Inositol 4-phosphate + H2O <=> myo-Inositol + Orthophosphate (R01186, EC 3.1.3.25). Catalysed by myo-inositol-1(or 4)-monophosphatase: HNI00_06685, HNI00_19030.

This pathway is Inositol phosphate metabolism - Thermoleptolyngbya oregonensis.
KEGG pathway tog00562
Class: Metabolism > Carbohydrate metabolism
